AGORA2 Providencia stuartii MRSN 2154: Transport, periplasmatic (part 1 of 2)
Organism: Providencia stuartii MRSN 2154
371 reactions.
Reactions are grouped by the subsystem they have in other AGORA2 strains.

1. 2-Demethylmenaquinone 8 diffusion extracellular to periplasm (2DMMQ8tex)
   2-Demethylmenaquinone 8 [extracellular] <=> 2-Demethylmenaquinone 8 [periplasm]

2. 2-Demethylmenaquinone 8 uptake via ABC transporter, periplasmatic (2DMMQ8abcpp)
   2-Demethylmenaquinone 8 [periplasm] + ATP [cytoplasm] + H2O [cytoplasm] => 2-Demethylmenaquinone 8 [cytoplasm] + ADP [cytoplasm] + H+ [cytoplasm] + phosphate [cytoplasm]

3. (3,4-dihydroxyphenyl)acetate diffusion extracellular to periplasm (34DHPHAtex)
   (3,4-dihydroxyphenyl)acetate [extracellular] <=> (3,4-dihydroxyphenyl)acetate [periplasm]

4. (3,4-dihydroxyphenyl)acetate transport in via proton symport reversible, periplasmatic (34DHPHAt2rpp)
   (3,4-dihydroxyphenyl)acetate [periplasm] + H+ [periplasm] <=> (3,4-dihydroxyphenyl)acetate [cytoplasm] + H+ [cytoplasm]

5. L-dopa diffusion extracellular to periplasm (34DHPHEtex)
   L-dopa [extracellular] <=> L-dopa [periplasm]

6. L-Dopa/Dopamine antiport, periplasmatic (DOPA34DHPHEtpp)
   L-dopa [periplasm] + Dopamine [cytoplasm] <=> L-dopa [cytoplasm] + Dopamine [periplasm]

7. Dopamine diffusion extracellular to periplasm (DOPAtex)
   Dopamine [extracellular] <=> Dopamine [periplasm]

8. 3-Hydroxyphenylacetate diffusion extracellular to periplasm (3HPHACtex)
   3-Hydroxyphenylacetate [extracellular] <=> 3-Hydroxyphenylacetate [periplasm]

9. 3-Hydroxyphenylacetate transport in via proton symport reversible, periplasmatic (33HPHACt2rpp)
   3-Hydroxyphenylacetate [periplasm] + H+ [periplasm] <=> 3-Hydroxyphenylacetate [cytoplasm] + H+ [cytoplasm]

10. acetaldehyde diffusion extracellular to periplasm (ACALDtex)
   Acetaldehyde [extracellular] <=> Acetaldehyde [periplasm]

11. Acetaldehyde Reversible Transport, periplasmatic (ACALDtpp)
   Acetaldehyde [periplasm] <=> Acetaldehyde [cytoplasm]

12. N-acetyl-D-glucosamine diffusion extracellular to periplasm (ACGAMtex)
   N-acetyl-D-glucosamine [extracellular] <=> N-acetyl-D-glucosamine [periplasm]

13. N-Acetyl-D-glucosamine transport via PEP:Pyr PTS, periplasmatic (ACGAptspp)
   N-acetyl-D-glucosamine [periplasm] + Phosphoenolpyruvate [cytoplasm] => N-acetyl-D-glucosamine 6-phosphate(2-) [cytoplasm] + Pyruvate [cytoplasm]

14. Transport of Pyruvate Reversible via Proton Symport, periplasmatic (PYRt2rpp)
   H+ [periplasm] + Pyruvate [periplasm] <=> H+ [cytoplasm] + Pyruvate [cytoplasm]

15. acetate diffusion extracellular to periplasm (ACtex)
   Acetate [extracellular] <=> Acetate [periplasm]

16. acetate transporter, periplasmatic (ACtrpp)
   Acetate [periplasm] <=> Acetate [cytoplasm]

17. Adenine diffusion extracellular to periplasm (ADEtex)
   Adenine [extracellular] <=> Adenine [periplasm]

18. Adenosine diffusion extracellular to periplasm (ADNtex)
   Adenosine [extracellular] <=> Adenosine [periplasm]

19. Adenosine Transport Cnt3, periplasmatic (ADNCNT3tcpp)
   Adenosine [periplasm] + H+ [periplasm] <=> Adenosine [cytoplasm] + H+ [cytoplasm]

20. Adenosylcobalamin diffusion extracellular to periplasm (ADOCBLtex)
   Adenosylcobalamin [extracellular] <=> Adenosylcobalamin [periplasm]

21. 2-Oxoglutarate diffusion extracellular to periplasm (AKGtex)
   2-Oxoglutarate [extracellular] <=> 2-Oxoglutarate [periplasm]

22. 2-oxoglutarate reversible transport via symport, periplasmatic (AKGt2rpp)
   2-Oxoglutarate [periplasm] + H+ [periplasm] <=> 2-Oxoglutarate [cytoplasm] + H+ [cytoplasm]

23. L-alanyl-L-aspartate diffusion extracellular to periplasm (ALAASPtex)
   L-alanyl-L-aspartate [extracellular] <=> L-alanyl-L-aspartate [periplasm]

24. L-alanyl-L-aspartate transport via ABC system, periplasmatic (ALAASPabcpp)
   L-alanyl-L-aspartate [periplasm] + ATP [cytoplasm] + H2O [cytoplasm] => ADP [cytoplasm] + L-alanyl-L-aspartate [cytoplasm] + H+ [cytoplasm] + phosphate [cytoplasm]

25. L-alanyl-L-glutamine diffusion extracellular to periplasm (ALAGLNtex)
   L-alanyl-L-glutamine [extracellular] <=> L-alanyl-L-glutamine [periplasm]

26. L-alanyl-L-glutamine transport via ABC system, periplasmatic (ALAGLNabcpp)
   L-alanyl-L-glutamine [periplasm] + ATP [cytoplasm] + H2O [cytoplasm] => ADP [cytoplasm] + L-alanyl-L-glutamine [cytoplasm] + H+ [cytoplasm] + phosphate [cytoplasm]

27. L-alanyl-L-glutamate diffusion extracellular to periplasm (ALAGLUtex)
   L-alanyl-L-glutamate [extracellular] <=> L-alanyl-L-glutamate [periplasm]

28. L-alanyl-L-glutamate transport via ABC system, periplasmatic (ALAGLUabcpp)
   L-alanyl-L-glutamate [periplasm] + ATP [cytoplasm] + H2O [cytoplasm] => ADP [cytoplasm] + L-alanyl-L-glutamate [cytoplasm] + H+ [cytoplasm] + phosphate [cytoplasm]

29. L-alanylglycine diffusion extracellular to periplasm (ALAGLYtex)
   L-alanylglycine [extracellular] <=> L-alanylglycine [periplasm]

30. L-alanylglycine transport via ABC system, periplasmatic (ALAGLYabcpp)
   L-alanylglycine [periplasm] + ATP [cytoplasm] + H2O [cytoplasm] => ADP [cytoplasm] + L-alanylglycine [cytoplasm] + H+ [cytoplasm] + phosphate [cytoplasm]

31. L-alanyl-L-histidine diffusion extracellular to periplasm (ALAHIStex)
   L-alanyl-L-histidine [extracellular] <=> L-alanyl-L-histidine [periplasm]

32. L-alanyl-L-histidine transport via ABC system, periplasmatic (ALAHISabcpp)
   L-alanyl-L-histidine [periplasm] + ATP [cytoplasm] + H2O [cytoplasm] => ADP [cytoplasm] + L-alanyl-L-histidine [cytoplasm] + H+ [cytoplasm] + phosphate [cytoplasm]

33. L-alanyl-L-leucine diffusion extracellular to periplasm (ALALEUtex)
   L-alanyl-L-leucine [extracellular] <=> L-alanyl-L-leucine [periplasm]

34. L-alanyl-L-leucine transport via ABC system, periplasmatic (ALALEUabcpp)
   L-alanyl-L-leucine [periplasm] + ATP [cytoplasm] + H2O [cytoplasm] => ADP [cytoplasm] + L-alanyl-L-leucine [cytoplasm] + H+ [cytoplasm] + phosphate [cytoplasm]

35. L-alanyl-L-threonine diffusion extracellular to periplasm (ALATHRtex)
   L-alanyl-L-threonine [extracellular] <=> L-alanyl-L-threonine [periplasm]

36. L-alanyl-L-threonine transport via ABC system, periplasmatic (ALATHRabcpp)
   L-alanyl-L-threonine [periplasm] + ATP [cytoplasm] + H2O [cytoplasm] => ADP [cytoplasm] + L-alanyl-L-threonine [cytoplasm] + H+ [cytoplasm] + phosphate [cytoplasm]

37. D-alanine diffusion extracellular to periplasm (ALA_Dtex)
   D-alanine [extracellular] <=> D-alanine [periplasm]

38. D-Alanine Transport via Proton Symport, periplasmatic (DALAt2rpp)
   D-alanine [periplasm] + H+ [periplasm] <=> D-alanine [cytoplasm] + H+ [cytoplasm]

39. L-alanine diffusion extracellular to periplasm (ALA_Ltex)
   L-alanine [extracellular] <=> L-alanine [periplasm]

40. Transport of Alanine via Pat4, periplasmatic (ALAPAT4tepp)
   L-alanine [periplasm] <=> L-alanine [cytoplasm]

41. L-alanine transport in via proton symport, periplasmatic (ALAt2pp)
   L-alanine [periplasm] + H+ [periplasm] => L-alanine [cytoplasm] + H+ [cytoplasm]

42. Alanine-Sodium Symporter, periplasmatic (ALAt4pp)
   L-alanine [periplasm] + Sodium [periplasm] => L-alanine [cytoplasm] + Sodium [cytoplasm]

43. Allantoin diffusion extracellular to periplasm (ALLTNtex)
   Allantoin [extracellular] <=> Allantoin [periplasm]

44. Allatoin transport in via proton symport, periplasmatic (ALLTNt2rpp)
   Allantoin [periplasm] + H+ [periplasm] <=> Allantoin [cytoplasm] + H+ [cytoplasm]

45. L-arabinose diffusion extracellular to periplasm (ARAB_Ltex)
   L-arabinose [extracellular] <=> L-arabinose [periplasm]

46. L-arabinose transport via proton symport, periplasmatic (ARBt2rpp)
   L-arabinose [periplasm] + H+ [periplasm] <=> L-arabinose [cytoplasm] + H+ [cytoplasm]

47. Arbutin diffusion extracellular to periplasm (ARBTtex)
   Arbutin [extracellular] <=> Arbutin [periplasm]

48. arbutin transport via PEP:Pyr PTS, periplasmatic (ARBTptspp)
   Arbutin [periplasm] + Phosphoenolpyruvate [cytoplasm] => Arbutin 6-phosphate [cytoplasm] + Pyruvate [cytoplasm]

49. L-arginine diffusion extracellular to periplasm (ARG_Ltex)
   L-arginine [extracellular] <=> L-arginine [periplasm]

50. Y+Lat2 Utilized Transport, periplasmatic (r1667pp)
   L-arginine [periplasm] + Ornithine [cytoplasm] <=> L-arginine [cytoplasm] + Ornithine [periplasm]

51. Ornithine diffusion extracellular to periplasm (ORNtex)
   Ornithine [extracellular] <=> Ornithine [periplasm]

52. Arsenobetaine diffusion extracellular to periplasm (ARSENBtex)
   Arsenobetaine [extracellular] <=> Arsenobetaine [periplasm]

53. arsenobetaine transport in via proton symport, periplasmatic (ARSENBt2pp)
   Arsenobetaine [periplasm] + H+ [periplasm] <=> Arsenobetaine [cytoplasm] + H+ [cytoplasm]

54. arsenite diffusion extracellular to periplasm (ASO3tex)
   arsenite [extracellular] <=> arsenite [periplasm]

55. arsenite transport via diffusion, periplasmatic (ASO3tpp)
   arsenite [periplasm] <=> arsenite [cytoplasm]

56. arsenate diffusion extracellular to periplasm (ASO4tex)
   arsenate [extracellular] <=> arsenate [periplasm]

57. Arsenate transport via permease, periplasmatic (ASO4tpp)
   arsenate [periplasm] <=> arsenate [cytoplasm]

58. L-aspartate diffusion extracellular to periplasm (ASP_Ltex)
   L-aspartate [extracellular] <=> L-aspartate [periplasm]

59. L-aspartate transport via ABC system, periplasmatic (ASPabcpp), EC 3.6.3.21
   L-aspartate [periplasm] + ATP [cytoplasm] + H2O [cytoplasm] => ADP [cytoplasm] + L-aspartate [cytoplasm] + H+ [cytoplasm] + phosphate [cytoplasm]

60. Aspartate transport via proton symport (2 H) irreversible, periplasmatic (ASPt2_2ipp)
   L-aspartate [periplasm] + 2 H+ [periplasm] => L-aspartate [cytoplasm] + 2 H+ [cytoplasm]

61. L-asparate transport via proton symport (3 H), periplasmatic (ASPt2_3pp)
   L-aspartate [periplasm] + 3 H+ [periplasm] => L-aspartate [cytoplasm] + 3 H+ [cytoplasm]

62. butanesulfonate diffusion extracellular to periplasm (BUTSO3tex)
   butanesulfonate [extracellular] <=> butanesulfonate [periplasm]

63. butanesulfonate transport via ABC system, periplasmatic (BUTSO3abcpp)
   ATP [cytoplasm] + butanesulfonate [periplasm] + H2O [cytoplasm] => ADP [cytoplasm] + butanesulfonate [cytoplasm] + H+ [cytoplasm] + phosphate [cytoplasm]

64. Benzamide transport via proton symport, periplasm (BZAMt2rpp)
   Benzamide [periplasm] + H+ [periplasm] <=> Benzamide [cytoplasm] + H+ [cytoplasm]

65. beta-glucuronidase reaction product export Benzoate, periplasmatic (BZtepp)
   benzoate [cytoplasm] => benzoate [periplasm]

66. benzoate diffusion extracellular to periplasm (BZtex)
   benzoate [extracellular] <=> benzoate [periplasm]

67. chenodeoxycholate diffusion extracellular to periplasm (C02528tex)
   chenodeoxycholate [extracellular] <=> chenodeoxycholate [periplasm]

68. calcium(2+) diffusion extracellular to periplasm (CA2tex), EC 3.6.3.8
   calcium(2+) [extracellular] <=> calcium(2+) [periplasm]

69. Calcium transport via proton antiport, irreversible, periplasmatic (CAt4ipp)
   calcium(2+) [periplasm] + H+ [cytoplasm] => calcium(2+) [cytoplasm] + H+ [periplasm]

70. Cob(I)alamin diffusion extracellular to periplasm (CBL1tex)
   Cob(I)alamin [extracellular] <=> Cob(I)alamin [periplasm]

71. Cob(1)alamin transport via ABC system, periplasmatic (CBL1abcpp), EC 3.6.3.33
   ATP [cytoplasm] + Cob(I)alamin [periplasm] + H2O [cytoplasm] => ADP [cytoplasm] + Cob(I)alamin [cytoplasm] + H+ [cytoplasm] + phosphate [cytoplasm]

72. Cob(II)alamin diffusion extracellular to periplasm (CBL2tex)
   Cob(II)alamin [extracellular] <=> Cob(II)alamin [periplasm]

73. Cob(II)alamin transport via ABC system, periplasmatic (CBL2abcpp)
   ATP [cytoplasm] + Cob(II)alamin [periplasm] + H2O [cytoplasm] => ADP [cytoplasm] + Cob(II)alamin [cytoplasm] + H+ [cytoplasm] + phosphate [cytoplasm]

74. cadmium transport out via ABC system, periplasmatic (CD2abc1pp)
   ATP [cytoplasm] + Cadmium [cytoplasm] + H2O [cytoplasm] => ADP [cytoplasm] + Cadmium [periplasm] + H+ [cytoplasm] + phosphate [cytoplasm]

75. Cadmium diffusion extracellular to periplasm (CD2tex)
   Cadmium [extracellular] <=> Cadmium [periplasm]

76. L-cysteinylglycine diffusion extracellular to periplasm (CGLYtex)
   L-cysteinylglycine [extracellular] <=> L-cysteinylglycine [periplasm]

77. L-cysteinylglycine transport via ABC system, periplasmatic (CGLYabcpp)
   ATP [cytoplasm] + L-cysteinylglycine [periplasm] + H2O [cytoplasm] => ADP [cytoplasm] + L-cysteinylglycine [cytoplasm] + H+ [cytoplasm] + phosphate [cytoplasm]

78. Cholate diffusion extracellular to periplasm (CHOLATEtex)
   Cholate [extracellular] <=> Cholate [periplasm]

79. Choline diffusion extracellular to periplasm (CHOLtex)
   Choline [extracellular] <=> Choline [periplasm]

80. choline transport via proton symport, reversible, periplasmatic (CHLt2rpp)
   Choline [periplasm] + H+ [periplasm] <=> Choline [cytoplasm] + H+ [cytoplasm]

81. Citrate diffusion extracellular to periplasm (CITtex)
   Citrate [extracellular] <=> Citrate [periplasm]

82. citrate transport in via proton symport, periplasmatic (CITt2pp)
   Citrate [periplasm] + H+ [periplasm] => Citrate [cytoplasm] + H+ [cytoplasm]

83. iron (III) dicitrate transport via ABC system, periplasmatic (FEDCabcpp)
   ATP [cytoplasm] + 2 Citrate [periplasm] + Fe3+ [periplasm] + H2O [cytoplasm] => ADP [cytoplasm] + 2 Citrate [cytoplasm] + Fe3+ [cytoplasm] + H+ [cytoplasm] + phosphate [cytoplasm]

84. Chloride diffusion extracellular to periplasm (CLtex)
   Chloride [extracellular] <=> Chloride [periplasm]

85. Major Facilitator(MFS) TCDB:2.A.1.14.6, periplasmatic (r2137pp)
   Chloride [periplasm] <=> Chloride [cytoplasm]

86. carbon dioxide diffusion extracellular to periplasm (CO2tex)
   CO2 [extracellular] <=> CO2 [periplasm]

87. CO2 Transporter via Diffusion, periplasmatic (CO2tpp)
   CO2 [periplasm] <=> CO2 [cytoplasm]

88. Co2+ diffusion extracellular to periplasm (COBALT2tex)
   Co2+ [extracellular] <=> Co2+ [periplasm]

89. cobalt transport in/out via permease (no H+), periplasmatic (COBALTt5pp)
   Co2+ [cytoplasm] <=> Co2+ [periplasm]

90. cytosine diffusion extracellular to periplasm (CSNtex)
   cytosine [extracellular] <=> cytosine [periplasm]

91. cytosine transport in via proton symport, periplasmatic (CSNt2pp)
   cytosine [periplasm] + H+ [periplasm] => cytosine [cytoplasm] + H+ [cytoplasm]

92. Cu2+ diffusion extracellular to periplasm (CU2tex)
   Cu2+ [extracellular] <=> Cu2+ [periplasm]

93. Copper transport via ABC system, periplasmatic (Cuabcpp)
   ATP [cytoplasm] + Cu2+ [periplasm] + H2O [cytoplasm] => ADP [cytoplasm] + Cu2+ [cytoplasm] + H+ [cytoplasm] + phosphate [cytoplasm]

94. Copper export via ATPase, periplasmatic (Cut1pp)
   ATP [cytoplasm] + Cu2+ [cytoplasm] + H2O [cytoplasm] => ADP [cytoplasm] + Cu2+ [periplasm] + H+ [cytoplasm] + phosphate [cytoplasm]

95. L-cysteine diffusion extracellular to periplasm (CYS_Ltex)
   L-cysteine [extracellular] <=> L-cysteine [periplasm]

96. L-cysteine reversible transport via proton symport, periplasmatic (CYSt2rpp)
   L-cysteine [periplasm] + H+ [periplasm] <=> L-cysteine [cytoplasm] + H+ [cytoplasm]

97. Cytidine diffusion extracellular to periplasm (CYTDtex)
   Cytidine [extracellular] <=> Cytidine [periplasm]

98. Cytidine Transport in via Proton Symport, Reversible, periplasmatic (CYTDt2rpp)
   Cytidine [periplasm] + H+ [periplasm] <=> Cytidine [cytoplasm] + H+ [cytoplasm]

99. 2-deoxyadenosine diffusion extracellular to periplasm (DAD_2tex)
   2-deoxyadenosine [extracellular] <=> 2-deoxyadenosine [periplasm]

100. deoxyadenosine transport in via proton symport reversible, periplasmatic (DADNt2rpp)
   2-deoxyadenosine [periplasm] + H+ [periplasm] <=> 2-deoxyadenosine [cytoplasm] + H+ [cytoplasm]

101. deoxycholic acid diffusion extracellular to periplasm (DCHACtex)
   deoxycholic acid [extracellular] <=> deoxycholic acid [periplasm]

102. Deoxycytidine diffusion extracellular to periplasm (DCYTtex)
   Deoxycytidine [extracellular] <=> Deoxycytidine [periplasm]

103. deoxycytidine transport in via proton symport reversible, periplasmatic (DCYTt2rpp)
   Deoxycytidine [periplasm] + H+ [periplasm] <=> Deoxycytidine [cytoplasm] + H+ [cytoplasm]

104. Gemcitabine diffusion extracellular to periplasm (DFDCYTDtex)
   Gemcitabine [extracellular] <=> Gemcitabine [periplasm]

105. Cytidine Deaminase (Gemcitabine), periplasmatic (DFDCYTDDepp)
   Gemcitabine + H2O + H+ => 2,2-Difluorodeoxyuridine + Ammonium  (periplasm)

106. 2,2-Difluorodeoxyuridine diffusion extracellular to periplasm (DFDURItex)
   2,2-Difluorodeoxyuridine [extracellular] <=> 2,2-Difluorodeoxyuridine [periplasm]

107. Gemcitabine (2,2-difluorodeoxycytidine) Purine nucleoside ABC transporter, periplasmatic (DFDCYTDabcpp)
   ATP [cytoplasm] + Gemcitabine [periplasm] + H2O [cytoplasm] => ADP [cytoplasm] + Gemcitabine [cytoplasm] + H+ [cytoplasm] + phosphate [cytoplasm]

108. 2,2-Difluorodeoxyuridine export, periplasmatic (DFDURItepp)
   2,2-Difluorodeoxyuridine [cytoplasm] => 2,2-Difluorodeoxyuridine [periplasm]

109. glycochenodeoxycholate diffusion extracellular to periplasm (DGCHOLtex)
   glycochenodeoxycholate [extracellular] <=> glycochenodeoxycholate [periplasm]

110. Deoxyguanosine diffusion extracellular to periplasm (DGSNtex)
   Deoxyguanosine [extracellular] <=> Deoxyguanosine [periplasm]

111. deoxyguanosine transport in via proton symport, periplasmatic (DGSNt2pp)
   Deoxyguanosine [periplasm] + H+ [periplasm] => Deoxyguanosine [cytoplasm] + H+ [cytoplasm]

112. Deoxyinosine diffusion extracellular to periplasm (DINtex)
   Deoxyinosine [extracellular] <=> Deoxyinosine [periplasm]

113. deoxyinosine transport in via proton symport, periplasmatic (DINSt2pp)
   Deoxyinosine [periplasm] + H+ [periplasm] => Deoxyinosine [cytoplasm] + H+ [cytoplasm]

114. Dimethyl sulfoxide diffusion extracellular to periplasm (DMSOtex)
   Dimethyl sulfoxide [extracellular] <=> Dimethyl sulfoxide [periplasm]

115. Dimethyl sulfide diffusion extracellular to periplasm (DMStex)
   Dimethyl sulfide [extracellular] <=> Dimethyl sulfide [periplasm]

116. 2-deoxy-D-ribose diffusion extracellular to periplasm (DRIBtex)
   2-deoxy-D-ribose [extracellular] <=> 2-deoxy-D-ribose [periplasm]

117. Deoxyribose transport via ABC system, periplasmatic (DRIBabcpp)
   ATP [cytoplasm] + 2-deoxy-D-ribose [periplasm] + H2O [cytoplasm] => ADP [cytoplasm] + 2-deoxy-D-ribose [cytoplasm] + H+ [cytoplasm] + phosphate [cytoplasm]

118. Deoxyuridine diffusion extracellular to periplasm (DURItex)
   Deoxyuridine [extracellular] <=> Deoxyuridine [periplasm]

119. deoxyuridine transport in via proton symport, periplasmatic (DURIt2pp)
   Deoxyuridine [periplasm] + H+ [periplasm] => Deoxyuridine [cytoplasm] + H+ [cytoplasm]

120. ethanesulfonate diffusion extracellular to periplasm (ETHSO3tex)
   ethanesulfonate [extracellular] <=> ethanesulfonate [periplasm]

121. ethanesulfonate transport via ABC system, periplasmatic (ETHSO3abcpp)
   ATP [cytoplasm] + ethanesulfonate [periplasm] + H2O [cytoplasm] => ADP [cytoplasm] + ethanesulfonate [cytoplasm] + H+ [cytoplasm] + phosphate [cytoplasm]

122. ethanol diffusion extracellular to periplasm (ETOHtex)
   Ethanol [extracellular] <=> Ethanol [periplasm]

123. ethanol reversible transport via proton symport, periplasmatic (ETOHt2rpp)
   Ethanol [periplasm] + H+ [periplasm] <=> Ethanol [cytoplasm] + H+ [cytoplasm]

124. Fe2+ diffusion extracellular to periplasm (FE2tex)
   Fe2+ [extracellular] <=> Fe2+ [periplasm]

125. iron (II) transport via ABC system, periplasmatic (FE2abcpp)
   ATP [cytoplasm] + Fe2+ [periplasm] + H2O [cytoplasm] => ADP [cytoplasm] + Fe2+ [cytoplasm] + H+ [cytoplasm] + phosphate [cytoplasm]

126. Fe3+ diffusion extracellular to periplasm (FE3tex)
   Fe3+ [extracellular] <=> Fe3+ [periplasm]

127. iron (III) transport via ABC system, periplasmatic (FE3abcpp), EC 3.6.3.30
   ATP [cytoplasm] + Fe3+ [periplasm] + H2O [cytoplasm] => ADP [cytoplasm] + Fe3+ [cytoplasm] + H+ [cytoplasm] + phosphate [cytoplasm]

128. iron III transport, periplasmatic (FE3t4pp)
   Fe3+ [periplasm] => Fe3+ [cytoplasm]

129. Formate diffusion extracellular to periplasm (FORtex)
   Formate [extracellular] <=> Formate [periplasm]

130. formate transport in via proton symport, periplasmatic (FORt2rpp)
   Formate [periplasm] + H+ [periplasm] <=> Formate [cytoplasm] + H+ [cytoplasm]

131. D-Fructose diffusion extracellular to periplasm (FRUtex)
   D-Fructose [extracellular] <=> D-Fructose [periplasm]

132. D-fructose transport via PEP:Pyr PTS, periplasmatic (FRUptspp)
   D-Fructose [periplasm] + Phosphoenolpyruvate [cytoplasm] => D-Fructose 1-phosphate [cytoplasm] + Pyruvate [cytoplasm]

133. Fumarate diffusion extracellular to periplasm (FUMtex)
   Fumarate [extracellular] <=> Fumarate [periplasm]

134. Fumarate transport via proton symport (2 H), periplasmatic (FUMt2_2pp)
   Fumarate [periplasm] + 2 H+ [periplasm] => Fumarate [cytoplasm] + 2 H+ [cytoplasm]

135. Fumarate transport via diffusion, periplasmatic (FUMtpp)
   Fumarate [cytoplasm] <=> Fumarate [periplasm]

136. D-Galactonate diffusion extracellular to periplasm (GALCTN_Dtex)
   D-Galactonate [extracellular] <=> D-Galactonate [periplasm]

137. D-galactonate transport via proton symport, reversible, periplasmatic (GALCTNt2rpp)
   D-Galactonate [periplasm] + H+ [periplasm] <=> D-Galactonate [cytoplasm] + H+ [cytoplasm]

138. galactitol diffusion extracellular to periplasm (GALTtex)
   galactitol [extracellular] <=> galactitol [periplasm]

139. Galactitol transport via PEP:Pyr PTS, periplasmatic (GALTptspp)
   galactitol [periplasm] + Phosphoenolpyruvate [cytoplasm] => Galactitol 1-phosphate [cytoplasm] + Pyruvate [cytoplasm]

140. galacturonate transport in via proton symport, periplasmatic (GALURt2rpp)
   D-Galacturonate [cytoplasm] + H+ [cytoplasm] <=> D-Galacturonate [periplasm] + H+ [periplasm]

141. D-Galacturonate diffusion extracellular to periplasm (GALURtex)
   D-Galacturonate [extracellular] <=> D-Galacturonate [periplasm]

142. D-Galactose diffusion extracellular to periplasm (GALtex)
   D-Galactose [extracellular] <=> D-Galactose [periplasm]

143. D-galactose transport via ABC system, periplasmatic (GALabcpp), EC 3.6.3.17
   ATP [cytoplasm] + D-Galactose [periplasm] + H2O [cytoplasm] => ADP [cytoplasm] + D-Galactose [cytoplasm] + H+ [cytoplasm] + phosphate [cytoplasm]

144. D-Galactose Transport via Proton Symport, periplasmatic (GALt2_2pp)
   D-Galactose [periplasm] + 2 H+ [periplasm] <=> D-Galactose [cytoplasm] + 2 H+ [cytoplasm]

145. D-Glucosamine diffusion extracellular to periplasm (GAMtex)
   D-Glucosamine [extracellular] <=> D-Glucosamine [periplasm]

146. D-glucosamine transport via PEP:Pyr PTS, periplasmatic (GAMptspp)
   D-Glucosamine [periplasm] + Phosphoenolpyruvate [cytoplasm] => D-Glucosamine 6-phosphate [cytoplasm] + Pyruvate [cytoplasm]

147. glycolaldehyde diffusion extracellular to periplasm (GCALDtex)
   glycolaldehyde [extracellular] <=> glycolaldehyde [periplasm]

148. Glycoaldehydye reversible transport, periplasmatic (GCALDtpp)
   glycolaldehyde [periplasm] <=> glycolaldehyde [cytoplasm]

149. Glycocholate diffusion extracellular to periplasm (GCHOLAtex)
   glycocholate [extracellular] <=> glycocholate [periplasm]

150. D-glucuronate diffusion extracellular to periplasm (GLCURtex)
   D-glucuronate [extracellular] <=> D-glucuronate [periplasm]

151. glucuronate transport in via proton symport, periplasmatic (GLCURt2rpp)
   D-glucuronate [periplasm] + H+ [periplasm] <=> D-glucuronate [cytoplasm] + H+ [cytoplasm]

152. D-glucose diffusion extracellular to periplasm (GLC_Dtex)
   D-glucose [extracellular] <=> D-glucose [periplasm]

153. D-glucose transport via ABC system, periplasmatic (GLCabcpp), EC 3.6.3.17
   ATP [cytoplasm] + D-glucose [periplasm] + H2O [cytoplasm] => ADP [cytoplasm] + D-glucose [cytoplasm] + H+ [cytoplasm] + phosphate [cytoplasm]

154. D-glucose transport via PEP:Pyr PTS, periplasmatic (GLCptspp)
   D-glucose [periplasm] + Phosphoenolpyruvate [cytoplasm] => D-Glucose 6-phosphate [cytoplasm] + Pyruvate [cytoplasm]

155. L-glutamate diffusion extracellular to periplasm (GLU_Ltex)
   L-glutamate [extracellular] <=> L-glutamate [periplasm]

156. L-glutamate transport via ABC system, periplasmatic (GLUabcpp), EC 3.6.3.21
   ATP [cytoplasm] + L-glutamate [periplasm] + H2O [cytoplasm] => ADP [cytoplasm] + L-glutamate [cytoplasm] + H+ [cytoplasm] + phosphate [cytoplasm]

157. L-glutamate transport via proton symport, reversible, periplasmatic (GLUt2rpp)
   L-glutamate [periplasm] + H+ [periplasm] <=> L-glutamate [cytoplasm] + H+ [cytoplasm]

158. Major Facilitator (Mfs) Tcdb:2.A.18.6.3, periplasmatic (r1144pp)
   L-glutamate [periplasm] + Sodium [periplasm] => L-glutamate [cytoplasm] + Sodium [cytoplasm]

159. Glycyl-L-asparagine diffusion extracellular to periplasm (GLYASNtex)
   Glycyl-L-asparagine [extracellular] <=> Glycyl-L-asparagine [periplasm]

160. Glycyl-L-asparagine transport via ABC system, periplasmatic (GLYASNabcpp)
   ATP [cytoplasm] + Glycyl-L-asparagine [periplasm] + H2O [cytoplasm] => ADP [cytoplasm] + Glycyl-L-asparagine [cytoplasm] + H+ [cytoplasm] + phosphate [cytoplasm]

161. Glycyl-L-aspartate diffusion extracellular to periplasm (GLYASPtex)
   Glycyl-L-aspartate [extracellular] <=> Glycyl-L-aspartate [periplasm]

162. Glycyl-L-aspartate transport via ABC system, periplasmatic (GLYASPabcpp)
   ATP [cytoplasm] + Glycyl-L-aspartate [periplasm] + H2O [cytoplasm] => ADP [cytoplasm] + Glycyl-L-aspartate [cytoplasm] + H+ [cytoplasm] + phosphate [cytoplasm]

163. glycine betaine diffusion extracellular to periplasm (GLYBtex)
   glycine betaine [extracellular] <=> glycine betaine [periplasm]

164. Glycine betaine transport via ABC system, periplasmatic (GLYBabcpp)
   ATP [cytoplasm] + glycine betaine [periplasm] + H2O [cytoplasm] => ADP [cytoplasm] + glycine betaine [cytoplasm] + H+ [cytoplasm] + phosphate [cytoplasm]

165. Glycine betaine transport via proton symport, reversible, periplasmatic (GLYBt2rpp)
   glycine betaine [periplasm] + H+ [periplasm] <=> glycine betaine [cytoplasm] + H+ [cytoplasm]

166. Gly-Cys diffusion extracellular to periplasm (GLYCYStex)
   Gly-Cys [extracellular] <=> Gly-Cys [periplasm]

167. Gly-Cys ABC transporter, periplasmatic (GLYCYSabcpp)
   ATP [cytoplasm] + Gly-Cys [periplasm] + H2O [cytoplasm] => ADP [cytoplasm] + Gly-Cys [cytoplasm] + H+ [cytoplasm] + phosphate [cytoplasm]

168. Glycerol diffusion extracellular to periplasm (GLYCtex)
   Glycerol [extracellular] <=> Glycerol [periplasm]

169. Glycerol Transport via Channel, periplasmatic (GLYCtpp)
   Glycerol [cytoplasm] <=> Glycerol [periplasm]

170. Glycyl-L-glutamine diffusion extracellular to periplasm (GLYGLNtex)
   Glycyl-L-glutamine [extracellular] <=> Glycyl-L-glutamine [periplasm]

171. Glycyl-L-glutamine transport via ABC system, periplasmatic (GLYGLNabcpp)
   ATP [cytoplasm] + Glycyl-L-glutamine [periplasm] + H2O [cytoplasm] => ADP [cytoplasm] + Glycyl-L-glutamine [cytoplasm] + H+ [cytoplasm] + phosphate [cytoplasm]

172. Glycyl-L-glutamate diffusion extracellular to periplasm (GLYGLUtex)
   Glycyl-L-glutamate [extracellular] <=> Glycyl-L-glutamate [periplasm]

173. Glycyl-L-glutamate transport via ABC system, periplasmatic (GLYGLUabcpp)
   ATP [cytoplasm] + Glycyl-L-glutamate [periplasm] + H2O [cytoplasm] => ADP [cytoplasm] + Glycyl-L-glutamate [cytoplasm] + H+ [cytoplasm] + phosphate [cytoplasm]

174. Glycylleucine diffusion extracellular to periplasm (GLYLEUtex)
   Glycylleucine [extracellular] <=> Glycylleucine [periplasm]

175. Transport of Glycylleucine by the Apical Pept1 Amino Acid Transporters, periplasmatic (GLYLEUPEPT1tcpp)
   Glycylleucine [periplasm] + H+ [periplasm] => Glycylleucine [cytoplasm] + H+ [cytoplasm]

176. Glycyl-L-methionine diffusion extracellular to periplasm (GLYMETtex)
   Glycyl-L-methionine [extracellular] <=> Glycyl-L-methionine [periplasm]

177. Glycyl-L-methionine transport via ABC system, periplasmatic (GLYMETabcpp)
   ATP [cytoplasm] + Glycyl-L-methionine [periplasm] + H2O [cytoplasm] => ADP [cytoplasm] + Glycyl-L-methionine [cytoplasm] + H+ [cytoplasm] + phosphate [cytoplasm]

178. Glycylphenylalanine diffusion extracellular to periplasm (GLYPHEtex)
   Glycylphenylalanine [extracellular] <=> Glycylphenylalanine [periplasm]

179. Glycyl-L-phenylalanine transport via ABC system, periplasmatic (GLYPHEabcpp)
   ATP [cytoplasm] + Glycylphenylalanine [periplasm] + H2O [cytoplasm] => ADP [cytoplasm] + Glycylphenylalanine [cytoplasm] + H+ [cytoplasm] + phosphate [cytoplasm]

180. Glycylproline diffusion extracellular to periplasm (GLYPROtex)
   Glycylproline [extracellular] <=> Glycylproline [periplasm]

181. Glycyl-L-proline transport via ABC system, periplasmatic (GLYPROabcpp)
   ATP [cytoplasm] + Glycylproline [periplasm] + H2O [cytoplasm] => ADP [cytoplasm] + Glycylproline [cytoplasm] + H+ [cytoplasm] + phosphate [cytoplasm]

182. Glycyl-L-tyrosine diffusion extracellular to periplasm (GLYTYRtex)
   Glycyl-L-tyrosine [extracellular] <=> Glycyl-L-tyrosine [periplasm]